Pathway: Protein processing in endoplasmic reticulum - Burkholderia latens
KEGG pathway blat04141
Organism: Burkholderia latens (Prokaryotes > Bacteria > Betaproteobacteria > Burkholderia)
Projected from a reference pathway through KEGG orthologs, so not all of it need apply to this organism.
Class: Genetic Information Processing > Folding, sorting and degradation

Genes:
* WK25_11460: molecular chaperone HtpG [K04079]
* WK25_06305: heat-shock protein [K13993]
* WK25_06310: heat-shock protein Hsp20 [K13993]
* WK25_15780: heat-shock protein Hsp20 [K13993]
* WK25_15785: heat-shock protein Hsp20 [K13993]
* WK25_24610: heat-shock protein Hsp20 [K13993]
